A KEGG organism pathway
Organism: Acinetobacter larvae (Prokaryotes > Bacteria > other Gammaproteobacteria > Acinetobacter)
Projected from a reference pathway through KEGG orthologs, so not all of it need apply to this organism.

Reaction sequence 1:
(1) L-Serine => O-Acetyl-L-serine. L-Serine + Acetyl-CoA <=> O-Acetyl-L-serine + CoA (R00586, EC 2.3.1.30). Catalysed by serine O-acetyltransferase: BFG52_08325, BFG52_08425, BFG52_08905.
(2) O-Acetyl-L-serine + Hydrogen sulfide => L-Cysteine. O-Acetyl-L-serine + Hydrogen sulfide <=> L-Cysteine + Acetate (R00897, EC 2.5.1.47). Catalysed by cysteine synthase: BFG52_08600.

Reaction sequence 2 (genes listed for only part of it):
(1) Sulfate <=> Adenylyl sulfate. ATP + Sulfate <=> Diphosphate + Adenylyl sulfate (R00529, EC 2.7.7.4). Catalysed by sulfate adenylyltransferase subunit 1: cysN (BFG52_04610); sulfate adenylyltransferase subunit 2: BFG52_04605.
(2) Adenylyl sulfate => 3'-Phosphoadenylyl sulfate. Reaction R00509. No gene is listed for this step.
(3) 3'-Phosphoadenylyl sulfate => Sulfite. Thioredoxin + 3'-Phosphoadenylyl sulfate <=> Thioredoxin disulfide + Sulfite + Adenosine 3',5'-bisphosphate (R02021, EC 1.8.4.8). Catalysed by phosphoadenosine phosphosulfate reductase: BFG52_04025.
(4) Sulfite <=> Hydrogen sulfide. Hydrogen sulfide + 3 NADP+ + 3 H2O <=> Sulfite + 3 NADPH + 3 H+ (R00858, EC 1.8.1.2). Catalysed by sulfite reductase (NADPH) flavoprotein alpha-component: BFG52_02930; sulfite reductase (NADPH) hemoprotein beta-component: BFG52_03400.

Reaction sequence 3 (genes listed for only part of it):
(1) S,S-Dimethyl-beta-propiothetin => 3-(Methylthio)propanoate. Reaction R10333. No gene is listed for this step.
(2) 3-(Methylthio)propanoate => 3-(Methylthio)propanoyl-CoA. ATP + 3-(Methylthio)propanoate + CoA <=> AMP + Diphosphate + 3-(Methylthio)propanoyl-CoA (R10820, EC 6.2.1.44). Catalysed by 3-(methylthio)propionyl---CoA ligase: BFG52_12930.
(3) 3-(Methylthio)propanoyl-CoA => 3-(Methylthio)acryloyl-CoA. 3-(Methylthio)propanoyl-CoA + Acceptor <=> 3-(Methylthio)acryloyl-CoA + Reduced acceptor (R11130, EC 1.3.99.41). Catalysed by 3-(methylsulfanyl)propanoyl-CoA dehydrogenase: BFG52_01890, BFG52_03330, BFG52_03335.
(4) 3-(Methylthio)acryloyl-CoA => Methanethiol + Acetaldehyde. Reaction R10936. No gene is listed for this step.

Further reactions:
3'-Phosphoadenylyl sulfate => Adenylyl sulfate. 3'-Phosphoadenylyl sulfate + H2O <=> Adenylyl sulfate + Orthophosphate (R00508, EC 3.1.3.7). Catalysed by 3'(2'), 5'-bisphosphate nucleotidase: BFG52_10220.
O-Succinyl-L-homoserine + Hydrogen sulfide => Succinate + L-Homocysteine. O-Succinyl-L-homoserine + Hydrogen sulfide <=> L-Homocysteine + Succinate (R01288, EC 2.5.1.-). Catalysed by O-succinylhomoserine sulfhydrylase: BFG52_09435.
Thiosulfate => Sulfite. Thiosulfate + Cyanide ion <=> Sulfite + Thiocyanate (R01931, EC 2.8.1.1). Catalysed by thiosulfate/3-mercaptopyruvate sulfurtransferase: BFG52_16425.
L-Homoserine => O-Succinyl-L-homoserine. Succinyl-CoA + L-Homoserine <=> CoA + O-Succinyl-L-homoserine (R01777, EC 2.3.1.46). Catalysed by homoserine O-acetyltransferase/O-succinyltransferase: BFG52_00075, BFG52_14325.
Taurine => Sulfite. Taurine + 2-Oxoglutarate + Oxygen <=> Sulfite + Aminoacetaldehyde + Succinate + CO2 (R05320, EC 1.14.11.17). Catalysed by taurine dioxygenase: BFG52_05550.
Alkanesulfonate => Sulfite. Alkanesulfonate + Reduced FMN + Oxygen <=> Aldehyde + FMN + Sulfite + H2O (R07210, EC 1.14.14.5). Catalysed by FMN reductase: BFG52_14855; alkanesulfonate monooxygenase: BFG52_00425.
Dimethyl sulfone => Methanesulfonic acid. Dimethyl sulfone + 2 Reduced FMN + 2 Oxygen <=> Methanesulfonic acid + Formaldehyde + 2 FMN + 2 H2O (R10203, EC 1.14.14.35). Catalysed by dimethylsulfone monooxygenase: BFG52_14860.
Methanesulfonic acid => Sulfite. Methanesulfonic acid + Reduced FMN + Oxygen <=> FMN + Sulfite + H2O + Formaldehyde (R10206, EC 1.14.14.34, 1.14.14.5). Catalysed by FMN reductase: BFG52_14855; alkanesulfonate monooxygenase: BFG52_00425.

Other genes on the map:
BFG52_04475: ABC transporter permease [K02048]
BFG52_14575: ABC transporter permease [K23163]
BFG52_04465: sulfate ABC transporter permease subunit CysT [K02046]
BFG52_04460: sulfate ABC transporter permease subunit CysW [K02047]
BFG52_04455: sulfate ABC transporter ATP-binding protein [K02045; EC 7.3.2.3]
BFG52_04270: taurine ABC transporter substrate-binding protein [K15551]
BFG52_05535: taurine ABC transporter substrate-binding protein [K15551]
BFG52_04275: taurine ABC transporter permease [K15552]
BFG52_05545: taurine transporter subunit [K15552]
tauB (BFG52_05540): taurine transporter ATP-binding subunit [K10831; EC 7.6.2.7]
BFG52_00430: sulfonate ABC transporter substrate-binding protein [K15553]
BFG52_00815: sulfate ester-binding protein [K15553]
BFG52_05610: aryl sulfate ester ABC transporter [K15553]
BFG52_16155: sulfate ester-binding protein [K15553]
BFG52_00420: ABC transporter permease [K15554]
BFG52_05575: ABC transporter permease [K15554]
ssuB (BFG52_00415): aliphatic sulfonate ABC transporter ATP-binding protein [K15555; EC 7.6.2.14]
BFG52_05580: ABC transporter ATP-binding protein [K15555; EC 7.6.2.14]

This pathway is Sulfur metabolism - Acinetobacter larvae.
KEGG pathway ala00920
Class: Metabolism > Energy metabolism

Sulfur is an essential element for life and the metabolism of organic sulfur compounds plays an important role in the global sulfur cycle. Sulfur occurs in various oxidation states ranging from +6 in sulfate to -2 in sulfide (H2S). Sulfate reduction can occur in both an energy consuming assimilatory pathway and an energy producing dissimilatory pathway. The assimilatory pathway, which is found in a wide range of organisms, produces reduced sulfur compounds for the biosynthesis of S-containing amino acids and does not lead to direct excretion of sulfide. In the dissimilatory pathway, which is restricted to obligatory anaerobic bacterial and archaeal lineages, sulfate (or sulfur) is the terminal electron acceptor of the respiratory chain producing large quantities of inorganic sulfide. Both pathways start from the activation of sulfate by reaction with ATP to form adenylyl sulfate (APS). In the assimilatory pathway APS is converted to 3'-phosphoadenylyl sulfate (PAPS) and then reduced to sulfite, and sulfite is further reduced to sulfide by the assimilatory sulfite reductase. In the dissimilatory pathway APS is directly reduced to sulfite, and sulfite is further reduced to sulfide by the dissimilatory sulfite reductase. The capacity for oxidation of sulfur is quite widespread among bacteria and archaea, comprising phototrophs and chemolithoautotrophs. The SOX (sulfur-oxidation) system is a well-known sulfur oxidation pathway and is found in both photosynthetic and non-photosynthetic sulfur-oxidizing bacteria. Green sulfur bacteria and purple sulfur bacteria carry out anoxygenic photosynthesis with reduced sulfur compounds such as sulfide and elemental sulfur, as well as thiosulfate (in some species with the SOX system), as the electron donor for photoautotrophic growth. In some chemolithoautotrophic sulfur oxidizers (such as Thiobacillus denitrificans), it has been suggested that dissimilatory sulfur reduction enzymes operate in the reverse direction, forming a sulfur oxidation pathway from sulfite to APS and then to sulfate.

Modules complete in this genome:
Cysteine biosynthesis, serine => cysteine (M00021)
